Heme O biosynthesis in Acidithiobacillus ferrooxidans ATCC 23270

Class: Porphyrin-containing compound metabolism. Proteins placed by automatic annotation (unreviewed entries).

Sub-pathway: heme O from protoheme
Step 1 of 1: heme o synthase (EC 2.5.1.141). Genes: cyoE-1 (AFE_0635, B7J5T2)
  heme b + (2E,6E)-farnesyl diphosphate + H2O = Fe(II)-heme o + diphosphate [RHEA:28070]
